Cell cycle organisation > cell cycle control > regulation > MuvB/DREAM regulatory complexes > component TCX5/6
Coffea canephora, MapMan bin assignment (PLAZA 5.0)

Identifier: 13.1.2.1.3
Parent bin: Cell cycle organisation > cell cycle control > regulation > MuvB/DREAM regulatory complexes

Genes assigned to this bin (3):
- Cc04_g03010
- Cc06_g09920
- Cc08_g09180
